Bipolaris_sorokiniana_carvefungi (JorgeAEP/JorgeEspejel_MasterThesis): Reactions with no subsystem (part 1 of 2)
Organism: Bipolaris sorokiniana
445 reactions and 137 genes.

1. alcohol dehydrogenase (isobutanol) (1.1.1.1)
   2-methylpropanal + H+ + NADPH(4-) → isobutanol + NADP(3-)  (cytosol)
   Genes: XP_007700531.1

2. long-chain alcohol oxidase (1.1.3.20)
   dodecan-1-ol + dioxygen → dodecanal + hydrogen peroxide  (cytosol)
   Genes: XP_007697741.1

3. alcohol dehydrogenase (1.1.1.-)
   NAD(1-) + dodecan-1-ol ⇌ dodecanal + H+ + NADH(2-)  (cytosol)

4. dihydrofolate:NAD+ oxidoreductase (1.5.1.3)
   dihydrofolate(2-) + NAD(1-) ⇌ folate(2-) + H+ + NADH(2-)  (cytosol)
   Genes: XP_007698383.1

5. dihydrofolate:NADP+ oxidoreductase (1.5.1.3)
   folate(2-) + H+ + NADPH(4-) → dihydrofolate(2-) + NADP(3-)  (cytosol)
   Genes: XP_007698383.1

6. 5.6.7.8-tetrahydrofolate:NADP+ oxidoreductase (1.5.1.3)
   folate(2-) + 2 H+ + 2 NADPH(4-) → 2 NADP(3-) + (6S)-5,6,7,8-tetrahydrofolate  (cytosol)
   Genes: XP_007698383.1

7. BIOMASS - artificial
   0.253 (1->3)-beta-D-glucan 1 g [cytosol] + 0.048 ash 1 g [cytosol] + 60 ATP(4-) [cytosol] + 0.01 chitin 1 g [cytosol] + 0.005 DNA 1 g [cytosol] + 0.1 glycogen 1 g [cytosol] + 60 H2O [cytosol] + 0.07 mannan 1 g [cytosol] + 0.04 phospholipid 1 g [cytosol] + 0.4 protein [cytosol] + 0.058 RNA 1 g [cytosol] + 0.001 sterol [endoplasmic reticulum] + 0.015 Trehalose 1 g [cytosol] + 0.0001 ferricytochrome c [cytosol] + 0.0001 ferrocytochrome c [cytosol] + 0.0001 retinoate [cytosol] + 0.0001 thiamine(+) triphosphate(4-) [cytosol] + 0.0001 riboflavin(1-) [cytosol] + 0.0001 biotinate [cytosol] + 0.0001 ubiquinone-6 [mitochondrion] + 0.0001 coenzyme A(4-) [cytosol] + 0.0001 (6S)-5,6,7,8-tetrahydrofolate [cytosol] → 60 ADP(3-) [cytosol] + biomass 1 gDCW [cytosol] + 60 H+ [cytosol] + 60 phosphate [cytosol]

8. 4-ethylphenol dehydrogenase (1.1.1.-)
   4-ethylphenol + NAD(1-) ⇌ 4-vinylphenol + H+ + NADH(2-)  (cytosol)

9. alcohol dehydrogenase (1.1.1.1)
   3-methylthiopropanal + H+ + NADH(2-) → methionol + NAD(1-)  (cytosol)
   Genes: XP_007700531.1

10. L-histidinol:NAD+ oxidoreductase (1.1.1.23)
   H2O + L-histidinol(1+) + 2 NAD(1-) → 3 H+ + L-histidine zwitterion + 2 NADH(2-)  (cytosol)
   Genes: XP_007704624.1

11. L-iditol:NAD+ 2-oxidoreductase (1.1.1.14)
   L-iditol + NAD(1-) ⇌ H+ + NADH(2-) + L-sorbopyranose  (cytosol)
   Genes: XP_007694185.1 or XP_007700546.1

12. (R)-2-hydroxyglutarate:NAD+ 2-oxidireductase (1.1.1.399)
   (R)-2-hydroxyglutarate + NAD(1-) ⇌ 2-oxoglutarate + H+ + NADH(2-)  (cytosol)
   Genes: XP_007700157.1

13. xanthine.2-oxoglutarate:oxygen oxidoreductase (1.14.11.48)
   2-oxoglutarate + dioxygen + 9H-xanthine → CO2 + succinate(2-) + Urate C5H4N4O3 + 2 H+  (cytosol)
   Genes: XP_007696882.1

14. Succinate--adipate CoA-transferase
   adipate(2-) + succinyl-CoA ⇌ adipoyl-CoA(5-) + succinate(2-)  (cytosol)
   Genes: XP_007703214.1

15. L-Leucine:2-oxoglutarate aminotransferase (2.6.1.6|2.6.1.42|2.6.1.67)
   4-methyl-2-oxopentanoate + L-glutamate ⇌ 2-oxoglutarate + L-leucine zwitterion  (cytosol)
   Genes: XP_007704281.1

16. 3-Hydroxy-2-methylpropanoate:NAD+ oxidoreductase (1.1.1.31|1.1.1.35)
   H+ + (S)-methylmalonate semialdehyde + NADH(2-) → (S)-3-hydroxyisobutyrate + NAD(1-)  (cytosol)
   Genes: XP_007706034.1

17. 2'-phosphotransferase (2.7.1.160)
   phosphate + NAD(1-) → ADP-D-ribose 1',2'-cyclic phosphate(3-) + nicotinamide + H2O  (cytosol)
   Genes: XP_007705286.1

18. 4-Aminobutyraldehyde:NAD+ oxidoreductase(1.2.1.3|1.2.1.19|1.2.1.-)
   4-ammoniobutanal + H2O + NAD(1-) → 4-aminobutanoate + 3 H+ + NADH(2-)  (cytosol)
   Genes: XP_007705119.1

19. L-glutamate gamma-semialdehyde:NAD+ oxidoreductase (1.2.1.88)
   L-glutamic 5-semialdehyde zwitterion + H2O + NAD(1-) → L-glutamate + 2 H+ + NADH(2-)  (cytosol)
   Genes: XP_007702934.1

20. L-Alanine:2-oxoglutarate aminotransferase (2.6.1.2)
   L-glutamate + pyruvate → 2-oxoglutarate + L-alanine zwitterion  (cytosol)
   Genes: XP_007699795.1

21. L-Isoleucine:2-oxoglutarate aminotransferase (2.6.1.42)
   (S)-3-methyl-2-oxopentanoate + L-glutamate → 2-oxoglutarate + L-isoleucine zwitterion  (cytosol)
   Genes: XP_007704281.1

22. L-Valine:2-oxoglutarate aminotransferase (2.6.1.6|2.6.1.42)
   3-methyl-2-oxobutanoate + L-glutamate → 2-oxoglutarate + L-valine zwitterion  (cytosol)
   Genes: XP_007704281.1

23. L-rhamnose:NAD+ 1-oxidoreductase (1.1.1.378)
   L-rhamnose + NAD(1-) → L-rhamnono-1,4-lactone + H+ + NADH(2-)  (cytosol)
   Genes: XP_007704509.1

24. alcohol dehydrogenase (1.1.1.-)_0_0_1_1_0_0_0_1_1_0_0_0_1_1_0_0_0_1_1_0_0_0_1_1_0
   4-(1-hydroxyethyl)phenol + NAD(1-) → 4'-hydroxyacetophenone + H+ + NADH(2-)  (cytosol)

25. D-glucitol:NADP+ oxidoreductase (1.1.1.289)
   H+ + NADPH(4-) + L-sorbopyranose → NADP(3-) + D-sorbitol  (cytosol)
   Genes: XP_007694337.1 or XP_007696562.1

26. ubiquinol:oxygen oxidoreductase (H+-transporting)(1.10.3.10|1.10.3.11), EC 7.1.1.3, 7.1.1.7
   dioxygen + 2 ubiquinol-6 → 2 H2O + 2 ubiquinone-6  (mitochondrion)
   Genes: XP_007697793.1

27. methanol:hydrogen-peroxide oxidoreductase (1.11.1.6|1.11.1.7|1.11.1.21)
   methanol + hydrogen peroxide → formaldehyde + 2 H2O  (cytosol)
   Genes: XP_007704513.1 or XP_007697448.1

28. S-(hydroxymethyl)glutathione formaldehyde-lyase (glutathione-forming)(4.4.1.22)
   formaldehyde + reduced glutathione → S-(hydroxymethyl)glutathione(1-) + H+  (cytosol)
   Genes: XP_007699826.1

29. (1.14.13.-)
   2-hexaprenyl-6-methoxyphenol + dioxygen → 2-Hexaprenyl-6-methoxy-1,4-benzoquinone + H2O  (mitochondrion)

30. Carbon-monoxide:oxygen oxidoreductase (1.2.2.4)
   carbon monoxide + H2O + dioxygen → CO2 + hydrogen peroxide  (cytosol)

31. acyl-[acyl-carrier protein]:NADP+ oxidoreductase (1.3.1.10)
   (2E)-glutarate-methylester-[acp] + NADPH(4-) + H+ → glutarate-methylester-[acp] + NADP(3-)  (cytosol)

32. beta-ketoacyl-[acyl-carrier-protein] synthase I (2.3.1.41), EC 2.3.1.85, 2.3.1.86, 2.3.1.179, 2.3.1.-
   glutarate-methylester-[acp] + malonyl-[acp] → 3-ketopimelate-methylester-[acp] + holo-[acp] + CO2  (cytosol)
   Genes: XP_007703182.1

33. acyl-[acyl-carrier protein]:NADP+ oxidoreductase (1.3.1.10)
   (2E)-pimelate-methylester-[acp] + NADPH(4-) + H+ → pimelate-methylester-[acp] + NADP(3-)  (cytosol)

34. enoyl-[acyl-carrier-protein] reductase (NADPH) (1.3.1.10|1.3.1.39|1.3.1.104)
   NADPH(4-) + (2E)-decenoyl-[acp] → H+ + NADP(3-) + decanoyl-[acp]  (cytosol)

35. enoyl-[acyl-carrier-protein] reductase (NADPH) (1.3.1.10|1.3.1.39|1.3.1.104)
   NADPH(4-) + (2E)-dodecenoyl-[acp] → H+ + NADP(3-) + dodecanoyl-[acp]  (cytosol)

36. enoyl-[acyl-carrier-protein] reductase (NADPH) (1.3.1.10|1.3.1.39|1.3.1.104)
   NADPH(4-) + (2E)-hexadecenoyl-[acp] → H+ + NADP(3-) + palmitoyl-[acp]  (cytosol)

37. beta-ketoacyl synthetase (2.3.1.41), EC 2.3.1.85, 2.3.1.86, 2.3.1.179, 2.3.1.-
   palmitoyl-[acp] + malonyl-[acp] → 3-oxo-stearoyl-[acp] + holo-[acp] + CO2 + H+  (cytosol)
   Genes: XP_007703182.1

38. enoyl-[acyl-carrier-protein] reductase (NADPH) (1.3.1.10|1.3.1.39|1.3.1.104)
   NADPH(4-) + (2E)-octadecenoyl-[acp] → H+ + NADP(3-) + stearoyl-[acp]  (cytosol)

39. enoyl-[acyl-carrier-protein] reductase (NADPH) (1.3.1.10|1.3.1.39|1.3.1.104)
   NADPH(4-) + (2E)-tetradecenoyl-[acp] → H+ + NADP(3-) + tetradecanoyl-[acp]  (cytosol)

40. enoyl-[acyl-carrier-protein] reductase (NADPH) (1.3.1.10|1.3.1.39|1.3.1.104)
   NADPH(4-) + (2E)-hexenoyl-[acp] → H+ + hexanoyl-[acp] + NADP(3-)  (cytosol)

41. beta-ketoacyl synthetase (2.3.1.41), EC 2.3.1.85, 2.3.1.86, 2.3.1.179, 2.3.1.-
   hexanoyl-[acp] + malonyl-[acp] + H+ → 3-oxo-octanoyl-[acp] + holo-[acp] + CO2  (cytosol)
   Genes: XP_007703182.1

42. enoyl-[acyl-carrier-protein] reductase (NADPH) (1.3.1.10|1.3.1.39|1.3.1.104)
   NADPH(4-) + (2E)-octenoyl-[acp] → H+ + NADP(3-) + octanoyl-[acp]  (cytosol)

43. beta-ketoacyl synthetase (2.3.1.41), EC 2.3.1.85, 2.3.1.86, 2.3.1.179, 2.3.1.-
   octanoyl-[acp] + malonyl-[acp] + H+ → 3-oxo-decanoyl-[acp] + holo-[acp] + CO2  (cytosol)
   Genes: XP_007703182.1

44. enoyl-[acyl-carrier-protein] reductase (NADPH) (1.3.1.10|1.3.1.39|1.3.1.104)
   (2E)-butenoyl-[acp] + NADPH(4-) → butyryl-[acp] + H+ + NADP(3-)  (cytosol)

45. acyl-CoA oxidase (1.3.3.6)
   (5Z)-dodecenoyl-CoA + dioxygen → (2E,5Z)-dodecadienoyl-CoA + hydrogen peroxide + 2 H+  (peroxisome)
   Genes: XP_007700206.1 or XP_007701977.1 or XP_007704120.1

46. acyl-CoA oxidase (1.3.3.6)
   (7Z)-tetradecenoyl-CoA + 2 H+ + dioxygen → (2E,7Z)-tetradecadienoyl-CoA + hydrogen peroxide  (peroxisome)
   Genes: XP_007700206.1 or XP_007701977.1 or XP_007704120.1

47. acyl-CoA oxidase (1.3.3.6)
   hexanoyl-CoA(4-) + dioxygen → (2E)-hexenoyl-CoA + hydrogen peroxide  (peroxisome)
   Genes: XP_007700206.1 or XP_007701977.1 or XP_007704120.1

48. acyl-CoA oxidase (1.3.3.6)
   butyryl-CoA(4-) + dioxygen → (2E)-crotonoyl-CoA + hydrogen peroxide  (peroxisome)
   Genes: XP_007700206.1 or XP_007701977.1 or XP_007704120.1

49. dihydroorotate dehydrogenase, molecular oxygen can replace fumarate (1.3.98.1)
   (S)-dihydroorotate + dioxygen → hydrogen peroxide + orotate  (cytosol)
   Genes: XP_007702826.1

50. NADPH:oxygen oxidoreductase (1.6.3.1)
   H+ + NADPH(4-) + dioxygen → hydrogen peroxide + NADP(3-)  (cytosol)
   Genes: XP_007697087.1

51. acyl-[acyl-carrier-protein]:malonyl-[acyl-carrier-protein] C-acyltransferase (decarboxylating) (2.3.1.41), EC 2.3.1.85, 2.3.1.86, 2.3.1.179, 2.3.1.-
   malonyl-CoA(5-) + stearoyl-CoA(4-) + H+ → 3-oxo-icosanoyl-CoA(4-) + CO2 + coenzyme A(4-)  (endoplasmic reticulum)
   Genes: XP_007703182.1

52. beta-ketoacyl-[acyl-carrier-protein] synthase I (2.3.1.41), EC 2.3.1.85, 2.3.1.86, 2.3.1.179, 2.3.1.-
   malonate-methylester-[acp] + malonyl-[acp] → holo-[acp] + 3-ketoglutarate-methylester-[acp]  (cytosol)
   Genes: XP_007703182.1

53. Acetyl-CoA:carnitine O-acetyltransferase (2.3.1.7)
   acetyl-CoA(4-) + L-carnitine ⇌ O-acetyl-L-carnitine + coenzyme A(4-)  (peroxisome)
   Genes: XP_007704906.1

54. long-chain-fatty-acid:CoA ligase (AMP-forming) (6.2.1.3)
   ATP(4-) + coenzyme A(4-) + (3Z)-octenoate → AMP(2-) + (3Z)-octenoyl-CoA + diphosphate(3-)  (peroxisome)
   Genes: XP_007699398.1 or XP_007705135.1

55. long-chain-fatty-acid:CoA ligase (AMP-forming) (6.2.1.3)
   ATP(4-) + coenzyme A(4-) + (9Z,12Z,15Z)-alpha-linolenate + 2 H+ → AMP(2-) + (9Z,12Z,15Z)-alpha-linolenoyl-CoA + diphosphate(3-)  (peroxisome)
   Genes: XP_007699398.1 or XP_007705135.1

56. acyl-CoA hydrolase (3.1.2.2|3.1.2.20)
   H2O + (9Z,12Z,15Z)-alpha-linolenoyl-CoA → coenzyme A(4-) + 3 H+ + (9Z,12Z,15Z)-alpha-linolenate  (peroxisome)
   Genes: XP_007703306.1

57. long-chain-fatty-acid:CoA ligase (AMP-forming) (6.2.1.3)
   ATP(4-) + coenzyme A(4-) + (9Z,12Z)-linoleate → AMP(2-) + (9Z,12Z)-linoleoyl-CoA + diphosphate(3-)  (peroxisome)
   Genes: XP_007699398.1 or XP_007705135.1

58. acyl-CoA thioesterase (3.1.2.2|3.1.2.20)
   H2O + (9Z,12Z)-linoleoyl-CoA → coenzyme A(4-) + H+ + (9Z,12Z)-linoleate  (peroxisome)
   Genes: XP_007703306.1

59. long-chain-fatty-acid:CoA ligase (AMP-forming) (6.2.1.3)
   ATP(4-) + coenzyme A(4-) + (9Z)-oleate → AMP(2-) + (9Z)-oleoyl-CoA + diphosphate(3-) + H+  (peroxisome)
   Genes: XP_007699398.1 or XP_007705135.1

60. oleoyl-CoA hydrolase (3.1.2.2|3.1.2.20)
   H2O + (9Z)-oleoyl-CoA → coenzyme A(4-) + (9Z)-oleate  (peroxisome)
   Genes: XP_007703306.1

61. long-chain-fatty-acid:CoA ligase (AMP-forming) (6.2.1.3)
   ATP(4-) + coenzyme A(4-) + decanoate → AMP(2-) + decanoyl-CoA + diphosphate(3-)  (peroxisome)
   Genes: XP_007699398.1 or XP_007705135.1

62. acyl-CoA oxidase (1.3.3.6)
   decanoyl-CoA + dioxygen → (2E)-decenoyl-CoA + hydrogen peroxide  (peroxisome)
   Genes: XP_007700206.1 or XP_007701977.1 or XP_007704120.1

63. long-chain-fatty-acid:CoA ligase (AMP-forming) (6.2.1.3)
   ATP(4-) + coenzyme A(4-) + dodecanoate → AMP(2-) + dodecanoyl-CoA + diphosphate(3-)  (peroxisome)
   Genes: XP_007699398.1 or XP_007705135.1

64. acyl-CoA oxidase (1.3.3.6)
   dodecanoyl-CoA + dioxygen → (2E)-dodecenoyl-CoA + hydrogen peroxide + 2 H+  (peroxisome)
   Genes: XP_007700206.1 or XP_007701977.1 or XP_007704120.1

65. acyl-CoA hydrolase (3.1.2.2|3.1.2.20), EC 3.1.2.19
   dodecanoyl-CoA + H2O → coenzyme A(4-) + dodecanoate + H+  (peroxisome)
   Genes: XP_007703306.1

66. long-chain-fatty-acid:CoA ligase (AMP-forming) (6.2.1.3)
   ATP(4-) + coenzyme A(4-) + tridecanoate → AMP(2-) + diphosphate(3-) + tridecanoyl-CoA  (peroxisome)
   Genes: XP_007699398.1 or XP_007705135.1

67. acyl-CoA hydrolase (3.1.2.2|3.1.2.20)
   tridecanoyl-CoA + H2O → tridecanoate + coenzyme A(4-) + H+  (peroxisome)
   Genes: XP_007703306.1

68. long-chain-fatty-acid:CoA ligase (AMP-forming) (6.2.1.3)
   ATP(4-) + coenzyme A(4-) + tetradecanoate → AMP(2-) + diphosphate(3-) + myristoyl-CoA(4-)  (peroxisome)
   Genes: XP_007699398.1 or XP_007705135.1

69. acyl-CoA oxidase (1.3.3.6)
   dioxygen + myristoyl-CoA(4-) → hydrogen peroxide + (2E)-tetradecenoyl-CoA  (peroxisome)
   Genes: XP_007700206.1 or XP_007701977.1 or XP_007704120.1

70. long-chain fatty-acyl-CoA hydrolase (3.1.2.2|3.1.2.20)
   H2O + myristoyl-CoA(4-) → coenzyme A(4-) + H+ + tetradecanoate  (peroxisome)
   Genes: XP_007703306.1

71. long-chain-fatty-acid---CoA ligase (6.2.1.3)
   ATP(4-) + coenzyme A(4-) + palmitate → AMP(2-) + palmitoyl-CoA(4-) + diphosphate(3-)  (peroxisome)
   Genes: XP_007699398.1 or XP_007705135.1

72. acyl-CoA oxidase (1.3.3.6)
   dioxygen + palmitoyl-CoA(4-) → hydrogen peroxide + (2E)-hexadecenoyl-CoA  (peroxisome)
   Genes: XP_007700206.1 or XP_007701977.1 or XP_007704120.1

73. long-chain-fatty-acid---CoA ligase (6.2.1.3)
   ATP(4-) + coenzyme A(4-) + (9Z)-hexadecenoate → AMP(2-) + (9Z)-palmitoleoyl-CoA + diphosphate(3-)  (peroxisome)
   Genes: XP_007699398.1 or XP_007705135.1

74. acyl-CoA oxidase (1.3.3.6)
   (9Z)-palmitoleoyl-CoA + dioxygen → (2E,9Z)-hexadecadienoyl-CoA + hydrogen peroxide + 2 H+  (peroxisome)
   Genes: XP_007700206.1 or XP_007701977.1 or XP_007704120.1

75. palmitoyl-CoA hydrolase (3.1.2.2|3.1.2.20)
   H2O + (9Z)-palmitoleoyl-CoA → coenzyme A(4-) + H+ + (9Z)-hexadecenoate  (peroxisome)
   Genes: XP_007703306.1

76. long-chain-fatty-acid---CoA ligase (6.2.1.3)
   ATP(4-) + coenzyme A(4-) + H+ + stearate → AMP(2-) + diphosphate(3-) + stearoyl-CoA(4-)  (peroxisome)
   Genes: XP_007699398.1 or XP_007705135.1

77. acyl-CoA oxidase (1.3.3.6)
   dioxygen + stearoyl-CoA(4-) → hydrogen peroxide + (2E)-octadecenoyl-CoA  (peroxisome)
   Genes: XP_007700206.1 or XP_007701977.1 or XP_007704120.1

78. stearoyl-CoA hydrolase (3.1.2.2|3.1.2.20)
   H2O + stearoyl-CoA(4-) → coenzyme A(4-) + 2 H+ + stearate  (peroxisome)
   Genes: XP_007703306.1

79. long-chain-fatty-acid---CoA ligase (6.2.1.3)
   ATP(4-) + behenate + coenzyme A(4-) → AMP(2-) + behenoyl-CoA(4-) + diphosphate(3-)  (peroxisome)
   Genes: XP_007699398.1 or XP_007705135.1

80. acyl-CoA oxidase (1.3.3.6)
   behenoyl-CoA(4-) + dioxygen → (2E)-docosenoyl-CoA + hydrogen peroxide  (peroxisome)
   Genes: XP_007700206.1 or XP_007701977.1 or XP_007704120.1

81. long-chain-fatty-acid---CoA ligase (6.2.1.3)
   ATP(4-) + coenzyme A(4-) + cerotate → AMP(2-) + hexacosanoyl-CoA + diphosphate(3-)  (peroxisome)
   Genes: XP_007699398.1 or XP_007705135.1

82. acyl-CoA oxidase (1.3.3.6)
   hexacosanoyl-CoA + dioxygen → hydrogen peroxide + (2E)-hexacosenoyl-CoA  (peroxisome)
   Genes: XP_007700206.1 or XP_007701977.1 or XP_007704120.1

83. long-chain-fatty-acid---CoA ligase (6.2.1.3)
   ATP(4-) + coenzyme A(4-) + octanoate → AMP(2-) + octanoyl-CoA(4-) + diphosphate(3-)  (peroxisome)
   Genes: XP_007699398.1 or XP_007705135.1

84. acyl-CoA oxidase (1.3.3.6)
   octanoyl-CoA(4-) + dioxygen → (2E)-octenoyl-CoA + hydrogen peroxide  (peroxisome)
   Genes: XP_007700206.1 or XP_007701977.1 or XP_007704120.1

85. acyl-CoA hydrolase (3.1.2.2|3.1.2.20)
   H2O + octanoyl-CoA(4-) → coenzyme A(4-) + H+ + octanoate  (peroxisome)
   Genes: XP_007703306.1

86. adipate-CoA ligase (6.2.1.-)
   adipate(2-) + ATP(4-) + coenzyme A(4-) → adipoyl-CoA(5-) + AMP(2-) + diphosphate(3-)  (peroxisome)

87. Succinate--adipate CoA-transferase
   adipate(2-) + succinyl-CoA ⇌ adipoyl-CoA(5-) + succinate(2-)  (peroxisome)
   Genes: XP_007703214.1

88. Succinate:CoA ligase (ADP-forming) (6.2.1.5)
   ADP(3-) + phosphate + succinyl-CoA ⇌ ATP(4-) + coenzyme A(4-) + succinate(2-)  (peroxisome)
   Genes: XP_007694827.1

89. ATP:polyphosphate phosphotransferase (2.7.4.1)
   ATP(4-) + H2O → polyphosphate + ADP(3-) + 2 H+  (peroxisome)
   Genes: XP_007704172.1

90. ATP:pyruvate 2-O-phosphotransferase (2.7.1.40)
   ADP(3-) + H+ + phosphonatoenolpyruvate → ATP(4-) + pyruvate  (peroxisome)
   Genes: XP_007698840.1

91. ATP:CMP phosphotransferase (2.7.4.14|2.7.4.25)
   ATP(4-) + CMP(2-) → ADP(3-) + CDP(3-)  (peroxisome)
   Genes: XP_007702209.1

92. ATP:dTDP phosphotransferase (2.7.4.6)
   ATP(4-) + dTDP(3-) ⇌ ADP(3-) + dTTP(4-)  (peroxisome)
   Genes: XP_007696433.1

93. ATP:dGDP phosphotransferase (2.7.4.6)
   ATP(4-) + dGDP(3-) ⇌ ADP(3-) + dGTP(4-)  (peroxisome)
   Genes: XP_007696433.1

94. ATP:IDP phosphotransferase (2.7.4.6)
   ATP(4-) + IDP(3-) ⇌ ADP(3-) + ITP(4-)  (peroxisome)
   Genes: XP_007696433.1

95. ADP phosphohydrolase (3.6.1.5)
   ADP(3-) + H2O → AMP(2-) + H+ + phosphate  (peroxisome)
   Genes: XP_007695051.1

96. ITP phosphohydrolase (3.6.1.5)
   H2O + ITP(4-) → H+ + IDP(3-) + phosphate  (peroxisome)
   Genes: XP_007695051.1

97. dTTP nucleotidohydrolase (3.6.1.5)
   dTTP(4-) + H2O → dTDP(3-) + H+ + phosphate  (peroxisome)
   Genes: XP_007695051.1

98. NTP:pyruvate O2-phosphotransferase (2.7.1.40)
   CDP(3-) + H+ + phosphonatoenolpyruvate → CTP(4-) + pyruvate  (peroxisome)
   Genes: XP_007698840.1

99. CDP phosphohydrolase (3.6.1.5)
   CTP(4-) + H2O → CDP(3-) + H+ + phosphate  (peroxisome)
   Genes: XP_007695051.1

100. CDP phosphohydrolase (3.6.1.5)
   CDP(3-) + H2O → CMP(2-) + H+ + phosphate  (peroxisome)
   Genes: XP_007695051.1

101. ATP:dAMP phosphotransferase (2.7.4.3|2.7.4.11)
   ATP(4-) + dAMP(2-) → ADP(3-) + dADP(3-)  (peroxisome)
   Genes: XP_007705112.1

102. dATP:pyruvate 2-O-phosphotransferase (2.7.1.40)
   dADP(3-) + H+ + phosphonatoenolpyruvate → dATP(4-) + pyruvate  (peroxisome)
   Genes: XP_007698840.1

103. (3.6.1.5)
   dATP(4-) + 2 H2O → dAMP(2-) + 2 H+ + 2 diphosphate(3-)  (peroxisome)
   Genes: XP_007695051.1

104. adenylate kinase (2.7.4.3)_0_0_0_1_0_0_0_0_1_0_0_0_0_1_0_0_0_0_1_0_0_0_0_1_0
   dAMP(2-) + dATP(4-) → 2 dADP(3-)  (peroxisome)
   Genes: XP_007705112.1

105. ATP:GMP phosphotransferase (2.7.4.8)
   ATP(4-) + GMP(2-) → ADP(3-) + GDP(3-)  (peroxisome)
   Genes: XP_007696022.1

106. GTP:pyruvate 2-O-phosphotransferase (2.7.1.40)
   GDP(3-) + H+ + phosphonatoenolpyruvate → GTP(4-) + pyruvate  (peroxisome)
   Genes: XP_007698840.1

107. Apyrase(3.6.1.5)
   GTP(4-) + 2 H2O → GMP(2-) + 2 H+ + 2 phosphate  (peroxisome)
   Genes: XP_007695051.1

108. ATP:dGMP phosphotransferase (2.7.4.8|2.7.4.12)
   ATP(4-) + dGMP(2-) → ADP(3-) + dGDP(3-)  (peroxisome)
   Genes: XP_007696022.1

109. dGTP:pyruvate 2-O-phosphotransferase (2.7.1.40)
   dGDP(3-) + H+ + phosphonatoenolpyruvate → dGTP(4-) + pyruvate  (peroxisome)
   Genes: XP_007698840.1

110. GDP phosphohydrolase (3.6.1.5|3.6.1.6|3.6.1.42)
   dGDP(3-) + H2O → dGMP(2-) + H+ + phosphate  (peroxisome)
   Genes: XP_007695051.1

111. ATP:oxaloacetate carboxy-lyase (transphosphorylating phosphoenolpyruvate-forming) (4.1.1.49)
   ATP(4-) + oxaloacetate(2-) → ADP(3-) + CO2 + phosphonatoenolpyruvate  (peroxisome)
   Genes: XP_007695932.1

112. (2.7.1.40)
   H+ + phosphonatoenolpyruvate + UDP(3-) → pyruvate + UTP(4-)  (peroxisome)
   Genes: XP_007698840.1

113. (2.7.4.3)
   UMP(2-) + UTP(4-) → 2 UDP(3-)  (peroxisome)
   Genes: XP_007705112.1

114. UDP phosphohydrolase (3.6.1.5|3.6.1.6)
   H2O + UDP(3-) → H+ + phosphate + UMP(2-)  (peroxisome)
   Genes: XP_007695051.1

115. UTP phosphohydrolase (3.6.1.5|3.6.1.39)
   H2O + UTP(4-) → H+ + phosphate + UDP(3-)  (peroxisome)
   Genes: XP_007695051.1

116. long-chain-fatty-acid:CoA ligase (AMP-forming) (6.2.1.3)
   (9Z)-myristoleate + ATP(4-) + coenzyme A(4-) → AMP(2-) + (9Z)-tetradecenoyl-CoA + diphosphate(3-)  (peroxisome)
   Genes: XP_007699398.1 or XP_007705135.1

117. acyl-CoA oxidase (1.3.3.6)
   (9Z)-tetradecenoyl-CoA + dioxygen → (2E,9Z)-tetradecadienoyl-CoA + hydrogen peroxide + 2 H+  (peroxisome)
   Genes: XP_007700206.1 or XP_007701977.1 or XP_007704120.1

118. long-chain-fatty-acid:CoA ligase (AMP-forming) (6.2.1.3)
   (10E)-heptadecenoate + ATP(4-) + coenzyme A(4-) → (10E)-heptadecenoyl-CoA + AMP(2-) + diphosphate(3-)  (peroxisome)
   Genes: XP_007699398.1 or XP_007705135.1

119. acyl-CoA oxidase (1.3.3.6)
   (10E)-heptadecenoyl-CoA + dioxygen → (2E,10E)-heptadecadienoyl-CoA + hydrogen peroxide  (peroxisome)
   Genes: XP_007700206.1 or XP_007701977.1 or XP_007704120.1

120. long-chain-fatty-acid---CoA ligase (6.2.1.3)
   heptadecanoate + ATP(4-) + coenzyme A(4-) → AMP(2-) + heptadecanoyl-CoA + diphosphate(3-)  (peroxisome)
   Genes: XP_007699398.1 or XP_007705135.1

121. acyl-CoA oxidase (1.3.3.6)
   heptadecanoyl-CoA + dioxygen → (2E)-heptadecenoyl-CoA + hydrogen peroxide  (peroxisome)
   Genes: XP_007700206.1 or XP_007701977.1 or XP_007704120.1

122. long-chain-fatty-acid---CoA ligase (6.2.1.3)
   arachidate + ATP(4-) + coenzyme A(4-) → AMP(2-) + icosanoyl-CoA(4-) + diphosphate(3-)  (peroxisome)
   Genes: XP_007699398.1 or XP_007705135.1

123. acyl-CoA oxidase (1.3.3.6)
   icosanoyl-CoA(4-) + dioxygen → (2E)-icosenoyl-CoA + hydrogen peroxide  (peroxisome)
   Genes: XP_007700206.1 or XP_007701977.1 or XP_007704120.1

124. long-chain-fatty-acid---CoA ligase (6.2.1.3)
   lignocerate + ATP(4-) + coenzyme A(4-) → AMP(2-) + diphosphate(3-) + tetracosanoyl-CoA  (peroxisome)
   Genes: XP_007699398.1 or XP_007705135.1

125. acyl-CoA oxidase (1.3.3.6)
   dioxygen + tetracosanoyl-CoA → hydrogen peroxide + (2E)-tetracosenoyl-CoA  (peroxisome)
   Genes: XP_007700206.1 or XP_007701977.1 or XP_007704120.1

126. long-chain-fatty-acid---CoA ligase (6.2.1.3)
   heptanoate + ATP(4-) + coenzyme A(4-) → AMP(2-) + heptanoyl-CoA + diphosphate(3-)  (peroxisome)
   Genes: XP_007699398.1 or XP_007705135.1

127. acyl-CoA oxidase (1.3.3.6)
   heptanoyl-CoA + dioxygen → (2E)-heptenoyl-CoA + hydrogen peroxide + 2 H+  (peroxisome)
   Genes: XP_007700206.1 or XP_007701977.1 or XP_007704120.1

128. long-chain-fatty-acid---CoA ligase (6.2.1.3)
   nonanoate + ATP(4-) + coenzyme A(4-) → AMP(2-) + nonanoyl-CoA + diphosphate(3-)  (peroxisome)
   Genes: XP_007699398.1 or XP_007705135.1

129. acyl-CoA oxidase (1.3.3.6)
   nonanoyl-CoA + dioxygen → (2E)-nonenoyl-CoA + hydrogen peroxide  (peroxisome)
   Genes: XP_007700206.1 or XP_007701977.1 or XP_007704120.1

130. polyphosphate polyphosphohydrolase (3.6.1.10)
   H2O + polyphosphate → phosphate + H+  (peroxisome)
   Genes: XP_007702951.1

131. (2.3.1.7)
   L-carnitine + propionyl-CoA(4-) ⇌ O-propanoylcarnitine + coenzyme A(4-)  (peroxisome)
   Genes: XP_007704906.1

132. acyl-CoA oxidase (1.3.3.6)
   dioxygen + tridecanoyl-CoA → (2E)-tridecenoyl-CoA + hydrogen peroxide + 2 H+  (peroxisome)
   Genes: XP_007700206.1 or XP_007701977.1 or XP_007704120.1

133. mannosyl transferase (2.4.1.-)
   dolichyl D-mannosyl phosphate + H+ → dolichyl phosphate + (1->4)-beta-D-mannan  (cytosol)

134. artificial
   6.1736 (1->4)-beta-D-mannan → mannan 1 g  (cytosol)

135. (2.4.1.11)
   H2O + UDP-D-glucose(2-) → Glycogen C6H10O5 + H+ + UDP(3-)  (cytosol)
   Genes: XP_007697027.1

136. (2.4.1.1)
   Glycogen C6H10O5 + phosphate → alpha-D-glucose 1-phosphate(2-)  (cytosol)
   Genes: XP_007701593.1

137. (3.2.1.3)
   Glycogen C6H10O5 + H2O → alpha-D-glucose  (cytosol)
   Genes: XP_007694236.1

138. dATP:D-glucose 6-phosphotransferase (2.7.1.1)
   dATP(4-) + alpha-D-glucose → dADP(3-) + alpha-D-glucose 6-phosphate(2-) + H+  (cytosol)
   Genes: XP_007698049.1

139. glycosidase (3.2.1.-)
   salicin + H2O ⇌ salicyl alcohol + alpha-D-glucose  (cytosol)

140. artificial
   5.5507 Glycogen C6H10O5 → glycogen 1 g  (cytosol)

141. (2.7.1.40)
   H+ + phosphonatoenolpyruvate + UDP(3-) → pyruvate + UTP(4-)  (cytosol)
   Genes: XP_007698840.1

142. ATP:D-fructose-6-phosphate 1-phosphotransferase (2.7.1.11)
   beta-D-fructofuranose 6-phosphate(2-) + UTP(4-) → beta-D-fructofuranose 1,6-bisphosphate(4-) + H+ + UDP(3-)  (cytosol)
   Genes: XP_007703190.1

143. (2.7.1.11)
   sedoheptulose 7-phosphate(2-) + UTP(4-) → H+ + sedoheptulose 1,7-bisphosphate(4-) + UDP(3-)  (cytosol)
   Genes: XP_007703190.1

144. (2.7.4.3)
   UMP(2-) + UTP(4-) → 2 UDP(3-)  (cytosol)
   Genes: XP_007705112.1

145. artificial
   0.716 ATP(4-) + 0.697 CTP(4-) + 0.718 GTP(4-) + H2O + 3.064 H+ + 0.934 UTP(4-) → 3.064 diphosphate(3-) + RNA 1 g  (cytosol)

146. Glycogen synthase (2.4.1.11)
   H2O + UDP-D-glucose(2-) → (1,4-alpha-D-glucosyl)n + H+ + UDP(3-)  (cytosol)
   Genes: XP_007697027.1

147. (2.4.1.18)
   (1,4-alpha-D-glucosyl)n → Glycogen C6H10O5  (cytosol)
   Genes: XP_007704871.1

148. (2.4.2.-|4.1.3.-)
   L-glutamine zwitterion + 5-[(5-phospho-1-deoxy-D-ribulos-1-ylimino)methylamino]-1-(5-phospho-beta-D-ribosyl)imidazole-4-carboxamide(4-) → 5-amino-1-(5-phospho-D-ribosyl)imidazole-4-carboxamide(2-) + D-erythro-1-(imidazol-4-yl)glycerol 3-phosphate(2-) + L-glutamate + H+  (cytosol)

149. purine-nucleoside phosphorylase (2.4.2.1)
   5'-deoxyadenosine + ATP(4-) + H2O + H+ → ADP(3-) + adenine + D-5-deoxyribose 1-phosphate  (cytosol)
   Genes: XP_007696588.1

150. purine-nucleoside phosphorylase (2.4.2.1)
   adenosine + phosphate ⇌ adenine + alpha-D-ribose 1-phosphate(2-)  (cytosol)
   Genes: XP_007696588.1

151. NoEC
   D-5-deoxyribose 1-phosphate ⇌ D-5-deoxyribulose 1-phosphate  (cytosol)

152. NoEC
   D-5-deoxyribulose 1-phosphate ⇌ glycerone phosphate + acetaldehyde + 2 H+  (cytosol)

153. (2.4.2.8|2.4.2.22)
   5-O-phosphonato-alpha-D-ribofuranosyl diphosphate(5-) + 9H-xanthine → diphosphate(3-) + 5'-xanthylate(2-)  (cytosol)
   Genes: XP_007703302.1

154. geranylgeranyl-diphosphate:geranylgeranyl-diphosphate geranylgeranyltransferase (15-cis-phytoene forming) (2.5.1.32)
   2 geranylgeranyl diphosphate(3-) → 15-cis-phytoene + 2 diphosphate(3-)  (cytosol)
   Genes: XP_007698528.1

155. cystathionine gamma-synthase (2.5.1.48)
   L-cysteine zwitterion + O-succinyl-L-homoserinate(1-) → L-cystathionine dizwitterion + H+ + succinate(2-)  (cytosol)
   Genes: XP_007695586.1

156. 3-Hydroxy-L-kynurenine:2-oxoglutarate aminotransferase (2.6.1.7) (?)
   2-oxoadipate(2-) + 3-hydroxy-L-kynurenine ⇌ 4-(2-amino-3-hydroxyphenyl)-2,4-dioxobutanoate + L-2-aminoadipate(1-)  (cytosol)
   Genes: XP_007700006.1

157. (S)-2-amino-6-oxohexanoate:NADP+ oxidoreductase (ATP-forming) (1.2.1.95)
   L-2-aminoadipate(1-) + ATP(4-) + H+ + NADPH(4-) → L-2-aminoadipate 6-semialdehyde + AMP(2-) + NADP(3-) + diphosphate(3-)  (cytosol)
   Genes: XP_007694654.1

158. 5'-nucleotidase, EC 3.1.3.5, 3.1.3.99
   AMP(2-) + H2O → adenosine + phosphate  (cytosol)
   Genes: XP_007703233.1

159. chorismate:L-glutamine aminotransferase (second step) (2.6.1.85)
   4-amino-4-deoxychorismate(1-) + H2O → chorismate(2-) + ammonium  (cytosol)
   Genes: XP_007704874.1

160. ATP:Sedoheptulose 7-phosphate 1-phosphotransferase (2.7.1.11)
   CTP(4-) + sedoheptulose 7-phosphate(2-) → CDP(3-) + H+ + sedoheptulose 1,7-bisphosphate(4-)  (cytosol)
   Genes: XP_007703190.1

161. (3.6.1.5)
   dATP(4-) + 2 H2O → dAMP(2-) + 2 H+ + 2 diphosphate(3-)  (cytosol)
   Genes: XP_007695051.1

162. adenylate kinase (2.7.4.3)
   dAMP(2-) + dATP(4-) → 2 dADP(3-)  (cytosol)
   Genes: XP_007705112.1

163. (2.7.8.-)
   CDP-diacylglycerol(2-) + phosphatidylglycerol(1-) → cardiolipin(2-) + CMP(2-) + H+  (mitochondrion)

164. artificial
   cardiolipin(2-) + 2 H+ → 1.3746 cardiolipin 1 g (monounsaturated)  (mitochondrion)

165. (3.1.1.-) 0 0 0 0 0 0 0 0 0 0 1 1 1 1 1 1 1 1 1 1 0 0 0 0 0
   cardiolipin(2-) + H2O + 2 H+ → 2-monolysocardiolipin + fatty acid  (mitochondrion)

166. (2.3.1.-) 0 0 0 0 0 0 0 0 0 0 1 1 1 1 1 1 1 1 1 1 0 0 0 0 0
   2-monolysocardiolipin + acyl-CoA → cardiolipin(2-) + coenzyme A(4-)  (mitochondrion)

167. CoA nucleotidohydrolase (3.6.1.-)
   coenzyme A(4-) + H2O → 2 H+ + D-pantetheine 4'-phosphate(2-) + adenosine 3',5'-bismonophosphate(4-)  (mitochondrion)

168. 3-hydroxypropionyl-CoA synthetase (6.2.1.-)
   3-hydroxypropionate + ATP(4-) + coenzyme A(4-) → 3-hydroxypropanoyl-CoA(4-) + ADP(3-) + phosphate  (mitochondrion)

169. (7.2.2.19|7.1.2.2|7.1.2.1), EC 3.6.3.14
   ADP(3-) + 3 H+ + phosphate → ATP(4-) + H2O + 2 H+  (mitochondrion)
   Genes: XP_007696919.1

170. long-chain-fatty-acid:CoA ligase (AMP-forming) (6.2.1.3)
   ATP(4-) + coenzyme A(4-) + (9Z,12Z,15Z)-alpha-linolenate + 2 H+ → AMP(2-) + (9Z,12Z,15Z)-alpha-linolenoyl-CoA + diphosphate(3-)  (mitochondrion)
   Genes: XP_007699398.1 or XP_007705135.1

171. very-long-chain acyl-CoA dehydrogenase (1.3.8.8|1.3.8.7|1.3.8.9)
   FAD(3-) + (9Z,12Z,15Z)-alpha-linolenoyl-CoA + H+ → (2E,9Z,12Z,15Z)-alpha-linolenoyl-CoA + FADH2(2-)  (mitochondrion)
   Genes: XP_007694218.1 or XP_007697373.1

172. Electron-transferring-flavoprotein:ubiquinone oxidoreductase (1.5.5.1)
   FADH2(2-) + ubiquinone-6 ⇌ FAD(3-) + H+ + ubiquinol-6  (mitochondrion)
   Genes: XP_007703084.1

173. medium-chain acyl-CoA dehydrogenase (1.3.8.8|1.3.8.7)
   (5Z)-dodecenoyl-CoA + FAD(3-) → (2E,5Z)-dodecadienoyl-CoA + FADH2(2-) + H+  (mitochondrion)
   Genes: XP_007694218.1 or XP_007697373.1

174. medium-chain acyl-CoA dehydrogenase (1.3.8.8|1.3.8.7)
   (5Z)-octenoyl-CoA + FAD(3-) + H+ → (2E,5Z)-octadienoyl-CoA + FADH2(2-)  (mitochondrion)
   Genes: XP_007694218.1 or XP_007697373.1

175. medium-chain acyl-CoA dehydrogenase (1.3.8.8|1.3.8.7)
   FAD(3-) + hexanoyl-CoA(4-) + H+ → FADH2(2-) + (2E)-hexenoyl-CoA  (mitochondrion)
   Genes: XP_007694218.1 or XP_007697373.1

176. medium-chain acyl-CoA dehydrogenase (1.3.8.8|1.3.8.7)
   octanoyl-CoA(4-) + FAD(3-) + H+ → (2E)-octenoyl-CoA + FADH2(2-)  (mitochondrion)
   Genes: XP_007694218.1 or XP_007697373.1

177. long-chain acyl-CoA dehydrogenase (1.3.8.8|1.3.8.7)
   FAD(3-) + myristoyl-CoA(4-) + H+ → FADH2(2-) + (2E)-tetradecenoyl-CoA  (mitochondrion)
   Genes: XP_007694218.1 or XP_007697373.1

178. long-chain acyl-CoA dehydrogenase (1.3.8.8|1.3.8.7|1.3.8.9)
   (9Z)-palmitoleoyl-CoA + FAD(3-) → (2E,9Z)-hexadecadienoyl-CoA + FADH2(2-) + H+  (mitochondrion)
   Genes: XP_007694218.1 or XP_007697373.1

179. long-chain acyl-CoA dehydrogenase (1.3.8.8|1.3.8.7|1.3.8.9)
   (7Z)-tetradecenoyl-CoA + FAD(3-) → (2E,7Z)-tetradecadienoyl-CoA + FADH2(2-) + H+  (mitochondrion)
   Genes: XP_007694218.1 or XP_007697373.1

180. long-chain acyl-CoA dehydrogenase (1.3.8.8|1.3.8.7|1.3.8.9)
   (7Z,10Z,13Z)-hexadecatrienoyl-CoA + FAD(3-) → (2E,7Z,10Z,13Z)-hexadecatetraenoyl-CoA + FADH2(2-) + H+  (mitochondrion)
   Genes: XP_007694218.1 or XP_007697373.1

181. long-chain acyl-CoA dehydrogenase (1.3.8.8|1.3.8.7|1.3.8.9)
   (5Z,8Z,11Z)-tetradecatrienoyl-CoA + FAD(3-) → (2E,5Z,8Z,11Z)-tetradecatetraenoyl-CoA + FADH2(2-) + H+  (mitochondrion)
   Genes: XP_007694218.1 or XP_007697373.1

182. medium-chain acyl-CoA dehydrogenase (1.3.8.8|1.3.8.7|1.3.8.9)
   (4Z,7Z)-decadienoyl-CoA + FAD(3-) → (2E,4Z,7Z)-decatrienoyl-CoA + FADH2(2-) + H+  (mitochondrion)
   Genes: XP_007694218.1 or XP_007697373.1

183. 2.4-dienoyl-CoA reductase (NADPH) (1.3.1.34)
   (2E,4Z,7Z)-decatrienoyl-CoA + NADPH(4-) + H+ → (3E,7Z)-decadienoyl-CoA + NADP(3-)  (mitochondrion)

184. long-chain acyl-CoA dehydrogenase (1.3.8.8|1.3.8.7|1.3.8.9)
   FAD(3-) + stearoyl-CoA(4-) + H+ → FADH2(2-) + (2E)-octadecenoyl-CoA  (mitochondrion)
   Genes: XP_007694218.1 or XP_007697373.1

185. short-chain acyl-CoA dehydrogenase (1.3.8.1)
   pentanoyl-CoA(4-) + FAD(3-) + H+ → (2E)-pentenoyl-CoA + FADH2(2-)  (mitochondrion)

186. medium-chain acyl-CoA dehydrogenase (1.3.8.7|1.3.8.8)
   heptanoyl-CoA + FAD(3-) → (2E)-heptenoyl-CoA + FADH2(2-) + H+  (mitochondrion)
   Genes: XP_007694218.1 or XP_007697373.1

187. medium-chain acyl-CoA dehydrogenase (1.3.8.8|1.3.8.7)
   (7Z)-dodecenoyl-CoA + FAD(3-) → (2E,7Z)-dodecadienoyl-CoA + FADH2(2-) + H+  (mitochondrion)
   Genes: XP_007694218.1 or XP_007697373.1

188. medium-chain acyl-CoA dehydrogenase (1.3.8.8|1.3.8.7)
   (5Z)-decenoyl-CoA + FAD(3-) → (2E,5Z)-decadienoyl-CoA + FADH2(2-) + H+  (mitochondrion)
   Genes: XP_007694218.1 or XP_007697373.1

189. long-chain acyl-CoA dehydrogenase (1.3.8.8|1.3.8.7|1.3.8.9)
   (10E)-heptadecenoyl-CoA + FAD(3-) + H+ → (2E,10E)-heptadecadienoyl-CoA + FADH2(2-)  (mitochondrion)
   Genes: XP_007694218.1 or XP_007697373.1

190. long-chain acyl-CoA dehydrogenase (1.3.8.8|1.3.8.7|1.3.8.9)
   (8E)-pentadecenoyl-CoA + FAD(3-) → (2E,8E)-pentadecadienoyl-CoA + FADH2(2-) + H+  (mitochondrion)
   Genes: XP_007694218.1 or XP_007697373.1

191. long-chain acyl-CoA dehydrogenase (1.3.8.8|1.3.8.7|1.3.8.9)
   (6E)-tridecenoyl-CoA + FAD(3-) → (2E,6E)-tridecadienoyl-CoA + FADH2(2-) + H+  (mitochondrion)
   Genes: XP_007694218.1 or XP_007697373.1

192. medium-chain acyl-CoA dehydrogenase (1.3.8.8|1.3.8.7|1.3.8.9)
   (4E)-undecenoyl-CoA + FAD(3-) + H+ → (2E,4E)-undecadienoyl-CoA + FADH2(2-)  (mitochondrion)
   Genes: XP_007694218.1 or XP_007697373.1

193. long-chain acyl-CoA dehydrogenase (1.3.8.8|1.3.8.7|1.3.8.9)
   heptadecanoyl-CoA + FAD(3-) + H+ → (2E)-heptadecenoyl-CoA + FADH2(2-)  (mitochondrion)
   Genes: XP_007694218.1 or XP_007697373.1

194. long-chain acyl-CoA dehydrogenase (1.3.8.8|1.3.8.7|1.3.8.9)
   pentadecanoyl-CoA + FAD(3-) + H+ → (2E)-pentadecenoyl-CoA + FADH2(2-)  (mitochondrion)
   Genes: XP_007694218.1 or XP_007697373.1

195. long-chain acyl-CoA dehydrogenase (1.3.8.8|1.3.8.7|1.3.8.9)
   tridecanoyl-CoA + FAD(3-) → (2E)-tridecenoyl-CoA + FADH2(2-) + H+  (mitochondrion)
   Genes: XP_007694218.1 or XP_007697373.1

196. medium-chain acyl-CoA dehydrogenase (1.3.8.8|1.3.8.7|1.3.8.9)
   undecanoyl-CoA + FAD(3-) → (2E)-undecenoyl-CoA + FADH2(2-) + H+  (mitochondrion)
   Genes: XP_007694218.1 or XP_007697373.1

197. medium-chain acyl-CoA dehydrogenase (1.3.8.8|1.3.8.7|1.3.8.9)
   nonanoyl-CoA + FAD(3-) + H+ → (2E)-nonenoyl-CoA + FADH2(2-)  (mitochondrion)
   Genes: XP_007694218.1 or XP_007697373.1

198. Uridine triphosphate:AMP phosphotransferase  (2.7.4.10)
   AMP(2-) + UTP(4-) → ADP(3-) + UDP(3-)  (mitochondrion)
   Genes: XP_007701018.1

199. ATP:pyruvate 2-O-phosphotransferase (2.7.1.40)
   ADP(3-) + H+ + phosphonatoenolpyruvate → ATP(4-) + pyruvate  (mitochondrion)
   Genes: XP_007698840.1

200. long-chain-fatty-acid---CoA ligase (6.2.1.3)
   ATP(4-) + coenzyme A(4-) + (9Z)-hexadecenoate → AMP(2-) + (9Z)-palmitoleoyl-CoA + diphosphate(3-)  (mitochondrion)
   Genes: XP_007699398.1 or XP_007705135.1

201. long-chain-fatty-acid---CoA ligase (6.2.1.3)
   ATP(4-) + coenzyme A(4-) + H+ + stearate → AMP(2-) + diphosphate(3-) + stearoyl-CoA(4-)  (mitochondrion)
   Genes: XP_007699398.1 or XP_007705135.1

202. ATP:1-phosphatidyl-1D-myo-inositol 3-phosphotransferase (2.7.1.137|2.7.1.154)
   ATP(4-) + 1-phosphatidyl-1D-myo-inositol(1-) → 1-phosphatidyl-1D-myo-inositol 3-phosphate(3-) + ADP(3-) + H+  (mitochondrion)
   Genes: XP_007700917.1

203. ATP:GDP phosphotransferase (2.7.4.6)
   ATP(4-) + GDP(3-) ⇌ ADP(3-) + GTP(4-)  (mitochondrion)
   Genes: XP_007696433.1

204. ATP:CDP phosphotransferase (2.7.4.6)
   ATP(4-) + CDP(3-) ⇌ ADP(3-) + CTP(4-)  (mitochondrion)
   Genes: XP_007696433.1

205. ATP:dTDP phosphotransferase (2.7.4.6)
   ATP(4-) + dTDP(3-) ⇌ ADP(3-) + dTTP(4-)  (mitochondrion)
   Genes: XP_007696433.1

206. ATP:dGDP phosphotransferase (2.7.4.6)
   ATP(4-) + dGDP(3-) ⇌ ADP(3-) + dGTP(4-)  (mitochondrion)
   Genes: XP_007696433.1

207. ATP:dADP phosphotransferase (2.7.4.6)
   ATP(4-) + dADP(3-) ⇌ ADP(3-) + dATP(4-)  (mitochondrion)
   Genes: XP_007696433.1

208. ATP:IDP phosphotransferase (2.7.4.6)
   ATP(4-) + IDP(3-) ⇌ ADP(3-) + ITP(4-)  (mitochondrion)
   Genes: XP_007696433.1

209. ADP phosphohydrolase (3.6.1.5)
   ADP(3-) + H2O → AMP(2-) + H+ + phosphate  (mitochondrion)
   Genes: XP_007695051.1

210. ITP phosphohydrolase (3.6.1.5)
   H2O + ITP(4-) → H+ + IDP(3-) + phosphate  (mitochondrion)
   Genes: XP_007695051.1

211. (3.6.1.5)
   dATP(4-) + 2 H2O → dAMP(2-) + 2 H+ + 2 diphosphate(3-)  (mitochondrion)
   Genes: XP_007695051.1

212. adenylate kinase (2.7.4.3)
   dAMP(2-) + dATP(4-) → 2 dADP(3-)  (mitochondrion)
   Genes: XP_007705112.1

213. dATP:pyruvate 2-O-phosphotransferase (2.7.1.40)
   dADP(3-) + H+ + phosphonatoenolpyruvate → dATP(4-) + pyruvate  (mitochondrion)
   Genes: XP_007698840.1

214. (R)-2-hydroxyglutarate:pyruvate oxidoreductase [(R)-lactate-forming] (1.1.99.40)
   2-oxoglutarate + (R)-lactate ⇌ (R)-2-hydroxyglutarate + pyruvate  (mitochondrion)
   Genes: XP_007697064.1

215. For malate/oxaloacetate (1.1.99.40)
   2-oxoglutarate + (S)-malate ⇌ (R)-2-hydroxyglutarate + oxaloacetate(2-)  (mitochondrion)
   Genes: XP_007697064.1

216. 2-hydroxyglutarate dehydrogenase (1.1.99.2)
   (R)-2-hydroxyglutarate + dioxygen → 2-oxoglutarate + hydrogen peroxide  (mitochondrion)
   Genes: XP_007701608.1

217. L-Ornithine:2-oxo-acid aminotransferase (2.6.1.13)
   2-oxoglutarate + L-ornithinium(1+) → L-glutamic 5-semialdehyde zwitterion + L-glutamate  (mitochondrion)
   Genes: XP_007702263.1

218. spontaneous reaction
   L-glutamic 5-semialdehyde zwitterion ⇌ (S)-1-pyrroline-5-carboxylate + H2O + H+  (mitochondrion)